One subsystem of EMBL GEMs Helicobacter saguini MIT 97 6194, a genome-scale metabolic model of Helicobacter saguini MIT 97 6194: 11 reactions and 2 genes.
The model file names no subsystems; reactions are grouped by the subsystem or pathway that their identifiers have in BiGG, VMH, KEGG or MetaCyc, so a group may be only a fragment of its pathway.

reaction | equation | compartment | EC | gene rule | PMID
3OXOADPt LPAREN ex RPAREN | 3-Oxoadipate [extracellular space] <=> 3-Oxoadipate [periplasm] | several | - | - | -
4-Hydroxybenzoate transport (extracellular) | 4-Hydroxybenzoate [extracellular space] <=> 4-Hydroxybenzoate [periplasm] | several | - | WP_034572523.1 or WP_081948478.1 | -
Butanol transport via diffusion (extracellular to periplasm) | Butanol [extracellular space] <=> Butanol [periplasm] | several | - | WP_034572523.1 or WP_081948478.1 | -
Benzoate transport via diffusion (extracellular to periplasm) | Benzoate [extracellular space] <=> Benzoate [periplasm] | several | - | WP_034572523.1 or WP_081948478.1 | -
Fatty acid (dodecanoate) transport via facilitated irreversible diffusion (extracellular to periplasm) | Dodecanoate (n-C12:0) [extracellular space] => Dodecanoate (n-C12:0) [periplasm] | several | - | - | -
Guanine transport via diffusion (extracellular to periplasm) | Guanine [extracellular space] <=> Guanine [periplasm] | several | - | WP_034572523.1 or WP_081948478.1 | -
KDO(2)-lipid IV A transport via vector (periplasm to extracellular) | KDO(2)-lipid IV(A) [periplasm] => KDO(2)-lipid IV(A) [extracellular space] | several | - | - | -
L-cysteate transport via ABC system  (extracellular to periplasm) | L-Cysteate [extracellular space] <=> L-Cysteate [periplasm] | several | - | WP_034572523.1 or WP_081948478.1 | -
Oxalate:Formate antiporter (extracellular to periplasm) | Oxalate [extracellular space] <=> Oxalate [periplasm] | several | - | WP_034572523.1 or WP_081948478.1 | -
Protoheme transport irreversible out via diffusion (periplasm to extracellular) | Protoheme [periplasm] => Protoheme [extracellular space] | several | - | - | -
Toluene  outer membrane porin transport | Toluene [extracellular space] <=> Toluene [periplasm] | several | - | WP_034572523.1 or WP_081948478.1 | -

Genes: WP_034572523.1, WP_081948478.1

Subsystem: Transport, Outer Membrane